CTP biosynthesis via salvage pathway in Sinocyclocheilus anshuiensis

Class: Pyrimidine metabolism. Proteins placed by automatic annotation (unreviewed entries).

Sub-pathway: CTP from cytidine
Step 1 of 3: uridine/cytidine kinase (EC 2.7.1.48). Genes: LOC107668082 (A0A671KTM8), uckl1a (A0A671LDS6), LOC107673346 (A0A671NUQ0), uck2b (A0A671PG71), LOC107661633 (A0A671PY15), si:ch211-243j20.2 (A0A671Q796), LOC107675745 (A0A671QFM9), LOC107695269 (A0A671R330)
  uridine + ATP = UMP + ADP + H(+) [RHEA:16825]
  cytidine + ATP = CMP + ADP + H(+) [RHEA:24674]
Step 1 of 3: uridine/cytidine kinase (EC 2.7.1.48). Genes: LOC107671758 (A0A671K786), LOC107668082 (A0A671KR49), uckl1b (A0A671KZ51), uckl1a (A0A671LBP9), LOC107673346 (A0A671NUA6), uck2b (A0A671PKD4), si:ch211-243j20.2 (A0A671Q6Z5), LOC107675745 (A0A671QK43), LOC107695269 (A0A671R312)
  cytidine + ATP = CMP + ADP + H(+) [RHEA:24674]
  uridine + ATP = UMP + ADP + H(+) [RHEA:16825]
